# Nonribosomal peptide structures - Pseudescherichia vulneris
KEGG pathway pvj01054
Organism: Pseudescherichia vulneris (Prokaryotes > Bacteria > Enterobacteria > Pseudescherichia)
Derived from the reference map by orthology, which does not show that the pathway is active here.
Only part of this genome's gene assignments is listed here.
Class: Metabolism > Metabolism of terpenoids and polyketides

Genes
  LMA04_14590: amino acid racemase [K01779; EC 5.1.1.13]
